Mismatch repair - Kitasatospora setae
KEGG pathway ksk03430
Organism: Kitasatospora setae (Prokaryotes > Bacteria > Actinomycetota > Kitasatospora)
Genes are placed on KEGG's reference pathway by orthology. The organism may not use every step.
Class: Genetic Information Processing > Replication and repair

DNA mismatch repair (MMR) is a highly conserved biological pathway that plays a key role in maintaining genomic stability. MMR corrects DNA mismatches generated during DNA replication, thereby preventing mutations from becoming permanent in dividing cells. MMR also suppresses homologous recombination and was recently shown to play a role in DNA damage signaling. Defects in MMR are associated with genome-wide instability, predisposition to certain types of cancer including HNPCC, resistance to certain chemotherapeutic agents, and abnormalities in meiosis and sterility in mammalian systems. The Escherichia coli MMR pathway has been extensively studied and is well characterized. In E. coli, the mismatch-activated MutS-MutL-ATP complex licenses MutH to incise the nearest unmethylated GATC sequence. UvrD and an exonuclease generate a gap. This gap is filled by pol III and DNA ligase. The GATC sites are then methylated by Dam. Several human MMR proteins have been identified based on their homology to E. coli MMR proteins. These include human homologs of MutS and MutL. Although E. coli MutS and MutL proteins are homodimers, human MutS and MutL homologs are heterodimers. The role of hemimethylated dGATC sites as a signal for strand discrimination is not conserved from E. coli to human. Human MMR is presumed to be nick-directed in vivo, and is thought to discriminate daughter and template strands using a strand-specific nick.

## Genes
  pcrA (KSE_30850): putative ATP-dependent DNA helicase PcrA [K03657; EC 5.6.2.4]
  KSE_48860: putative ATP-dependent DNA helicase [K03657; EC 5.6.2.4]
  KSE_48960: putative ATP-dependent DNA helicase [K03657; EC 5.6.2.4]
  xseA (KSE_47890): putative exodeoxyribonuclease 7 large subunit [K03601; EC 3.1.11.6]
  xseB (KSE_47860): putative exodeoxyribonuclease 7 small subunit [K03602; EC 3.1.11.6]
  ssb1 (KSE_38900): putative single-stranded DNA-binding protein [K03111]
  ssb2 (KSE_54570): putative single-stranded DNA-binding protein [K03111]
  dnaE1 (KSE_20850): putative DNA polymerase III subunit alpha [K02337; EC 2.7.7.7]
  dnaE2 (KSE_59330): putative DNA polymerase III subunit alpha [K02337; EC 2.7.7.7]
  dnaN (KSE_39200): putative DNA polymerase III subunit beta [K02338; EC 2.7.7.7]
  dnaX (KSE_36680): putative DNA polymerase III subunit gamma/tau [K02343; EC 2.7.7.7]
  holA (KSE_25840): putative DNA polymerase III subunit delta [K02340; EC 2.7.7.7]
  holB (KSE_35770): putative DNA polymerase III subunit delta' [K02341; EC 2.7.7.7]
  KSE_14590: putative exonuclease [K02342; EC 2.7.7.7]
  KSE_20040: putative exonuclease [K02342; EC 2.7.7.7]
  KSE_26580: putative exonuclease [K02342; EC 2.7.7.7]
  KSE_33650: putative exonuclease [K02342; EC 2.7.7.7]
  dnaQ (KSE_56970): putative DNA polymerase III subunit epsilon [K02342; EC 2.7.7.7]
  ligA1 (KSE_51090): putative DNA ligase [K01972; EC 6.5.1.2]
  ligA2 (KSE_71080): putative DNA ligase [K01972; EC 6.5.1.2]
